EMBL GEMs Dolosicoccus paucivorans DSM 15742: Folate Metabolism
Organism: Dolosicoccus paucivorans DSM 15742
7 reactions and 5 genes.
The model file names no subsystems; reactions are grouped by the subsystem or pathway that their identifiers have in BiGG, VMH, KEGG or MetaCyc, so a group may be only a fragment of its pathway.

1. Dihydrofolate reductase (DHFOR2)
   7,8-Dihydrofolate + Nicotinamide adenine dinucleotide phosphate ⇌ Nicotinamide adenine dinucleotide phosphate - reduced + Folate  (cytosol)
   Genes: WP_092084030.1

2. Formate-tetrahydrofolate ligase (FTHFLi), EC 6.3.4.3
   ATP + Formate + 5,6,7,8-Tetrahydrofolate → 10-Formyltetrahydrofolate + ADP + Phosphate  (cytosol)
   Genes: WP_092084034.1

3. Methenyltetrahydrofolate cyclohydrolase (MTHFC), EC 3.5.4.9
   H2O + 5,10-Methenyltetrahydrofolate ⇌ 10-Formyltetrahydrofolate + H+  (cytosol)
   Genes: WP_092083916.1 or WP_092084034.1

4. Glycolaldehyde dehydrogenase (GCALDD), EC 1.2.1.21
   Glycolaldehyde + H2O + Nicotinamide adenine dinucleotide → Glycolate + 2 H+ + Nicotinamide adenine dinucleotide - reduced  (cytosol)

5. Methylenetetrahydrofolate dehydrogenase (NADP) (MTHFD), EC 1.5.1.5
   5,10-Methylenetetrahydrofolate + Nicotinamide adenine dinucleotide phosphate ⇌ 5,10-Methenyltetrahydrofolate + Nicotinamide adenine dinucleotide phosphate - reduced  (cytosol)
   Genes: WP_092083916.1

6. Tetrahydrofolate aminomethyltransferase (THFAT), EC 2.1.2.10
   H2O + 5,10-Methenyltetrahydrofolate → 5-Formyltetrahydrofolate + H+  (cytosol)
   Genes: WP_092086221.1

7. Aminomethyltransferase (FOMETRi), EC 2.1.2.10
   5-Formyltetrahydrofolate + H+ → H2O + 5,10-Methenyltetrahydrofolate  (cytosol)
   Genes: WP_092086853.1